Pathway: Carbon fixation pathways in prokaryotes - Halobacteroides halobius
KEGG pathway hhl00720
Organism: Halobacteroides halobius (Prokaryotes > Bacteria > Clostridia > Halobacteroides)
Projected from a reference pathway through KEGG orthologs, so not all of it need apply to this organism.
Only part of this genome's gene assignments is listed here.
Class: Metabolism > Energy metabolism

Phosphate acetyltransferase-acetate kinase pathway, acetyl-CoA => acetate (module M00579, complete in this genome)
1. Acetyl-CoA <=> Acetyl phosphate. Acetyl-CoA + Orthophosphate <=> CoA + Acetyl phosphate (R00230, EC 2.3.1.8). Catalysed by phosphate acetyltransferase: Halha_1427.
2. Acetyl phosphate <=> Acetate. ATP + Acetate <=> ADP + Acetyl phosphate (R00315, EC 2.7.2.1). Catalysed by acetate kinase: Halha_1426, Halha_2192.

Reductive acetyl-CoA pathway (Wood-Ljungdahl pathway) (module M00377, partly present)
1. CO2 => CO. CO + H2O + 2 Oxidized ferredoxin <=> CO2 + 2 Reduced ferredoxin + 2 H+ (R07157, EC 1.2.7.4). Catalysed by anaerobic carbon-monoxide dehydrogenase iron sulfur subunit: Halha_1239; anaerobic carbon-monoxide dehydrogenase catalytic subunit: Halha_1234.
2. From the substrate of step 1: CO2 => Formate. Reaction R00134 or R12754.
3. Formate + Tetrahydrofolate => 10-Formyltetrahydrofolate. Tetrahydrofolate + Formate + ATP <=> ADP + Orthophosphate + 10-Formyltetrahydrofolate (R00943, EC 6.3.4.3). Catalysed by formate--tetrahydrofolate ligase: Halha_0134.
4. 10-Formyltetrahydrofolate => 5,10-Methenyltetrahydrofolate. 5,10-Methenyltetrahydrofolate + H2O <=> 10-Formyltetrahydrofolate + H+ (R01655, EC 3.5.4.9). Catalysed by methylenetetrahydrofolate dehydrogenase (NADP+) / methenyltetrahydrofolate cyclohydrolase: Halha_0551.
5. 5,10-Methenyltetrahydrofolate => 5,10-Methylenetetrahydrofolate. 5,10-Methylenetetrahydrofolate + NADP+ <=> 5,10-Methenyltetrahydrofolate + NADPH (R01220, EC 1.5.1.5). Catalysed by methylenetetrahydrofolate dehydrogenase (NADP+) / methenyltetrahydrofolate cyclohydrolase: Halha_0551.
6. 5,10-Methylenetetrahydrofolate => 5-Methyltetrahydrofolate. 5-Methyltetrahydrofolate + NAD+ <=> 5,10-Methylenetetrahydrofolate + NADH + H+ (R07168, EC 1.5.1.54). Catalysed by methylenetetrahydrofolate reductase (NADH): Halha_1311.
7. CO + 5-Methyltetrahydrofolate => Tetrahydrofolate + Acetyl-CoA. Reaction R02289 then R08433 or R10243.

Further reactions
  Acetyl-CoA => Malonyl-CoA. ATP + Acetyl-CoA + HCO3- <=> ADP + Orthophosphate + Malonyl-CoA (R00742, EC 6.4.1.2). Catalysed by acetyl-CoA carboxylase, biotin carboxylase subunit: Halha_0542; acetyl-CoA carboxylase carboxyl transferase subunit alpha: Halha_0397; acetyl-CoA carboxylase carboxyl transferase subunit beta: Halha_0396.
  Fumarate <=> (S)-Malate. (S)-Malate <=> Fumarate + H2O (R01082, EC 4.2.1.2). Catalysed by fumarate hydratase subunit alpha: Halha_2035; fumarate hydratase subunit beta: Halha_2034.
  Acetoacetyl-CoA => Acetyl-CoA. 2 Acetyl-CoA <=> CoA + Acetoacetyl-CoA (R00238, EC 2.3.1.9). Catalysed by acetyl-CoA C-acetyltransferase: Halha_0240.
  Acetyl-CoA => Pyruvate. 2 Reduced ferredoxin + Acetyl-CoA + CO2 + 2 H+ <=> 2 Oxidized ferredoxin + Pyruvate + CoA (R01196, EC 1.2.7.1). Catalysed by pyruvate ferredoxin oxidoreductase alpha subunit: Halha_0053; pyruvate ferredoxin oxidoreductase beta subunit: Halha_0054; pyruvate ferredoxin oxidoreductase delta subunit: Halha_0052; pyruvate ferredoxin oxidoreductase gamma subunit: Halha_0051; pyruvate-ferredoxin/flavodoxin oxidoreductase: Halha_0049.
  Acetyl-CoA => Pyruvate. Pyruvate + CoA + Oxidized flavodoxin <=> Acetyl-CoA + CO2 + Reduced flavodoxin (R10866, EC 1.2.8.1). Catalysed by pyruvate-ferredoxin/flavodoxin oxidoreductase: Halha_0049.
  Isocitrate => cis-Aconitate. Isocitrate <=> cis-Aconitate + H2O (R01900, EC 4.2.1.3). Catalysed by aconitate hydratase 2 / 2-methylisocitrate dehydratase: Halha_0315.
  cis-Aconitate => Citrate. Citrate <=> cis-Aconitate + H2O (R01325, EC 4.2.1.3). Catalysed by aconitate hydratase 2 / 2-methylisocitrate dehydratase: Halha_0315.

Modules complete in this genome
  Phosphate acetyltransferase-acetate kinase pathway, acetyl-CoA => acetate (M00579)
